Pathway: Oxidative phosphorylation - Streptomyces microflavus
KEGG pathway sfi00190
Organism: Streptomyces microflavus (Prokaryotes > Bacteria > Actinomycetota > Streptomyces)
Derived from the reference map by orthology, which does not show that the pathway is active here.
Class: Metabolism > Energy metabolism

## Reactions
Succinate + Quinone => Fumarate + Hydroquinone. Quinone + Succinate <=> Hydroquinone + Fumarate (R02164, EC 1.3.5.1). Catalysed by succinate dehydrogenase flavoprotein subunit: SFUL_6734, SFUL_4647; succinate dehydrogenase iron-sulfur subunit: SFUL_6735, SFUL_4646; succinate dehydrogenase cytochrome b subunit: SFUL_6733, SFUL_4649; succinate dehydrogenase membrane anchor subunit: SFUL_4648.
Ubiquinone + NADH + H+ => Ubiquinol + NAD+. Ubiquinone + NADH + H+ + 4 H+ <=> Ubiquinol + NAD+ + 4 H+ (R11945, EC 7.1.1.2). Catalysed by NADH-quinone oxidoreductase subunit A: SFUL_4369, SFUL_4418; NADH-quinone oxidoreductase subunit B: SFUL_4370, SFUL_4419; NADH-quinone oxidoreductase subunit C: SFUL_4371; NADH-quinone oxidoreductase subunit D: SFUL_3053, SFUL_4372; NADH-quinone oxidoreductase subunit E: SFUL_4373; NADH-quinone oxidoreductase subunit F: SFUL_4374; NADH-quinone oxidoreductase subunit G: SFUL_4375; NADH-quinone oxidoreductase subunit H: SFUL_4376, SFUL_4421; NADH-quinone oxidoreductase subunit I: SFUL_4377, SFUL_4422; NADH-quinone oxidoreductase subunit J: SFUL_4378, SFUL_4423; NADH-quinone oxidoreductase subunit K: SFUL_4379, SFUL_4424; NADH-quinone oxidoreductase subunit L: SFUL_4380, SFUL_4425; NADH-quinone oxidoreductase subunit M: SFUL_4381, SFUL_4426; NADH-quinone oxidoreductase subunit N: SFUL_4382, SFUL_4427.

## Other genes on the map
SFUL_2694: FAD-dependent pyridine nucleotide-disulfide oxidoreductase [K03885; EC 1.6.5.9]
SFUL_760: NADH dehydrogenase (Ubiquinone) [K03885; EC 1.6.5.9]
SFUL_3887: NADH dehydrogenase [K03885; EC 1.6.5.9]
SFUL_3749: oxidoreductase [K03885; EC 1.6.5.9]
SFUL_1718: Ubiquinol-cytochrome c reductase iron-sulfur subunit [K03890; EC 7.1.1.8]
SFUL_1717: Ubiquinol-cytochrome c reductase cytochrome b subunit [K03891; EC 7.1.1.8]
SFUL_1719: Cytochrome C heme-binding subunit [K03889; EC 7.1.1.8]
SFUL_1490: Protoheme IX farnesyltransferase - Precursor [K02257; EC 2.5.1.141]
SFUL_1723: Integral membrane protein [K27109; EC 7.1.1.9]
SFUL_1720: Cytochrome c oxidase subunit III [K02276; EC 7.1.1.9]
SFUL_1724: Cytochrome c oxidase subunit I [K02274; EC 7.1.1.9]
SFUL_63: Cytochrome c oxidase subunit I [K02274; EC 7.1.1.9]
SFUL_1725: Cytochrome c oxidase subunit 2 Precursor [K02275; EC 7.1.1.9]
SFUL_1488: Uncharacterized protein required for cytochrome oxidase assembly [K02259; EC 1.17.99.9]
SFUL_3614: Cytochrome bd-I oxidase subunit I [K00425; EC 7.1.1.7]
SFUL_3615: Cytochrome bd-I oxidase subunit II [K00426; EC 7.1.1.7]
SFUL_5170: ATPA ATP synthase subunit alpha [K02111; EC 7.1.2.2, 7.2.2.1]
SFUL_5172: ATP synthase F1, beta subunit [K02112; EC 7.1.2.2, 7.2.2.1]
SFUL_5171: ATP synthase gamma chain [K02115]
SFUL_5169: F-type proton-transporting ATPase delta chain [K02113]
SFUL_5173: ATP synthase epsilon chain [K02114]
SFUL_5166: F0F1 ATP synthase subunit A [K02108]
SFUL_5168: F0F1 ATP synthase subunit B [K02109]
SFUL_5167: ATP synthase F0, C subunit [K02110]
SFUL_3072: IPYR Inorganic pyrophosphatase [K01507; EC 3.6.1.1]
SFUL_3922: Polyphosphate kinase [K00937; EC 2.7.4.1]
SFUL_6472: Polyphosphate kinase 2 [K22468; EC 2.7.4.34]
SFUL_1237: Polyphosphate kinase 2 [K22468; EC 2.7.4.34]

## Modules complete in this genome
NADH:quinone oxidoreductase, prokaryotes (M00144)
Succinate dehydrogenase, prokaryotes (M00149)
Cytochrome bc1 complex respiratory unit (M00151)
Cytochrome c oxidase, prokaryotes (M00155)
F-type ATPase, prokaryotes and chloroplasts (M00157)
